Organism: Homo sapiens
Evidence: text mining, prediction, high-throughput screens or automatic expansion of pathway diagrams; not curated as such by hand

Text-mined or predicted regulation:
- Transcription factors without a cited paper, each regulates transcription of [this gene product]: CEBPA, CTCF, EGR1, HNF4A, SOX2, STAT1 [PAZAR, DoRothEA confidence D]; FOS [HOCOMOCO, PAZAR, DoRothEA confidence C]; HSF1 [HOCOMOCO, ReMap, DoRothEA confidence C]; MBD1 [ReMap, DoRothEA confidence D]

Intercellular roles and location: intracellular

Target: ENGASE
Identifier: Q8NFI3
Protein name: Cytosolic endo-beta-N-acetylglucosaminidase